Tetrahydrofolate interconversion in Weissella paramesenteroides ATCC 33313

Class: One-carbon metabolism. Proteins placed by automatic annotation (unreviewed entries).

Member: glycine hydroxymethyltransferase (EC 2.1.2.1). Genes: glyA (HMPREF0877_0505, C5R960)
  (6R)-5,10-methylene-5,6,7,8-tetrahydrofolate + glycine + H2O = (6S)-5,6,7,8-tetrahydrofolate + L-serine [RHEA:15481]
Member: formate--tetrahydrofolate ligase (EC 6.3.4.3). Genes: fhs (HMPREF0877_0975, C5RAI0)
  (6S)-5,6,7,8-tetrahydrofolate + formate + ATP = (6R)-10-formyltetrahydrofolate + ADP + phosphate [RHEA:20221]
Member: methylenetetrahydrofolate dehydrogenase (NADP(+)) (EC 1.5.1.5); methenyltetrahydrofolate cyclohydrolase (EC 3.5.4.9). Genes: folD (HMPREF0877_0213, C5R8B8)
  (6R)-5,10-methylene-5,6,7,8-tetrahydrofolate + NADP(+) = (6R)-5,10-methenyltetrahydrofolate + NADPH [RHEA:22812]
  (6R)-5,10-methenyltetrahydrofolate + H2O = (6R)-10-formyltetrahydrofolate + H(+) [RHEA:23700]
